Organism: Rathayibacter tanaceti. Proteins placed by automatic annotation (unreviewed entries).

Sub-pathway: D-glyceraldehyde 3-phosphate and glycerone phosphate from D-glucose
Step 3 of 4: 6-phosphofructokinase (EC 2.7.1.11). Genes: pfp (ACH61_02703, A0A166H9D7)
  beta-D-fructose 6-phosphate + ATP = beta-D-fructose 1,6-bisphosphate + ADP + H(+) [RHEA:16109]
Step 4 of 4: fructose-bisphosphate aldolase (EC 4.1.2.13). Genes: fba (ACH61_00093, A0A162GKK0)
  beta-D-fructose 1,6-bisphosphate = D-glyceraldehyde 3-phosphate + dihydroxyacetone phosphate [RHEA:14729]

Sub-pathway: D-glyceraldehyde 3-phosphate from glycerone phosphate
Step 1 of 1: triose-phosphate isomerase (EC 5.3.1.1). Genes: tpiA (ACH61_00444, A0A166D8L3)
  D-glyceraldehyde 3-phosphate = dihydroxyacetone phosphate [RHEA:18585]

Sub-pathway: pyruvate from D-glyceraldehyde 3-phosphate
Step 2 of 5: phosphoglycerate kinase (EC 2.7.2.3). Genes: pgk (ACH61_00443, A0A166IH01)
  (2R)-3-phosphoglycerate + ATP = (2R)-3-phospho-glyceroyl phosphate + ADP [RHEA:14801]
Step 3 of 5: phosphoglycerate mutase (2,3-diphosphoglycerate-dependent) (EC 5.4.2.11); phosphoglycerate mutase (2,3-diphosphoglycerate-independent) (EC 5.4.2.12). Genes: gpmA (ACH61_02034, A0A162FX51)
  (2R)-2-phosphoglycerate = (2R)-3-phosphoglycerate [RHEA:15901]
Step 4 of 5: phosphopyruvate hydratase (EC 4.2.1.11). Genes: eno (ACH61_02240, A0A166HID1)
  (2R)-2-phosphoglycerate = phosphoenolpyruvate + H2O [RHEA:10164]
Step 5 of 5: pyruvate kinase (EC 2.7.1.40). Genes: pyk (ACH61_00429, A0A162GTN9)
  pyruvate + ATP = phosphoenolpyruvate + ADP + H(+) [RHEA:18157]

Pathway: glycolysis (carbohydrate degradation) in Rathayibacter tanaceti.
